Serine biosynthesis in Qingshengfaniella alkalisoli LN3S51

Genome GCF_007855645.1 (Alphaproteobacteria); 4 of 4 orthologous groups present.

- SerA, Phosphoglycerate dehydrogenase (COG0111; EC 1.1.1.95): FPZ52_RS05230 (WP_146364374.1, 315 aa), FPZ52_RS05905 (WP_146364592.1, 334 aa), FPZ52_RS07385 (WP_146364845.1, 330 aa), FPZ52_RS10525 (WP_146365385.1, 531 aa), FPZ52_RS13100 (WP_146366034.1, 324 aa)
  (2R)-3-phosphoglycerate + NAD(+) = 3-phosphooxypyruvate + NADH + H(+)
- SerC, Phosphoserine aminotransferase (COG1932; EC 2.6.1.52): FPZ52_RS10530 (WP_146365386.1, 384 aa)
  (1) O-phospho-L-serine + 2-oxoglutarate = 3-phosphooxypyruvate + L-glutamate. (2) 4-(phosphooxy)-L-threonine + 2-oxoglutarate = (R)-3-hydroxy-2-oxo-4-phosphooxybutanoate + L-glutamate
- SerB, Phosphoserine phosphatase (COG0560; EC 3.1.3.3): FPZ52_RS10590 (WP_146365398.1, 324 aa), FPZ52_RS10600 (WP_146365400.1, 291 aa)
  (1) O-phospho-L-serine + H2O = L-serine + phosphate. (2) O-phospho-D-serine + H2O = D-serine + phosphate
- GlyA, Glycine/serine hydroxymethyltransferase (COG0112; EC 2.1.2.1): FPZ52_RS02115 (WP_146363243.1, 431 aa)
  (6R)-5,10-methylene-5,6,7,8-tetrahydrofolate + glycine + H2O = (6S)-5,6,7,8-tetrahydrofolate + L-serine
